DNAJB1: predicted functional interactions
Reactome functional interaction network. Organism: Homo sapiens.

- DNAJB1 has a predicted functional interaction (classifier score) with BAG1 (0.91), BAG4 (0.91), DNAJB4 (0.92), DNAJC3 (0.93), HSPA1A (0.96), HSPA6 (0.89), HSPH1 (0.91), NUDC (0.91), STUB1 (0.91).